Chorismate biosynthesis in Bergeyella cardium

Class: Metabolic intermediate biosynthesis. Proteins placed by automatic annotation (unreviewed entries).

Sub-pathway: chorismate from D-erythrose 4-phosphate and phosphoenolpyruvate
Step 3 of 7: 3-dehydroquinate dehydratase (EC 4.2.1.10). Genes: aroQ (DBX24_03400, A0A6P1QU30)
  3-dehydroquinate = 3-dehydroshikimate + H2O [RHEA:21096]
Step 5 of 7: shikimate kinase (EC 2.7.1.71). Genes: aroK (DBX24_06810, A0A6P1QVK8)
  shikimate + ATP = 3-phosphoshikimate + ADP + H(+) [RHEA:13121]
Step 6 of 7: 3-phosphoshikimate 1-carboxyvinyltransferase (EC 2.5.1.19). Genes: DBX24_05250 (A0A6P1QX99)
  3-phosphoshikimate + phosphoenolpyruvate = 5-O-(1-carboxyvinyl)-3-phosphoshikimate + phosphate [RHEA:21256]
Step 7 of 7: chorismate synthase (EC 4.2.3.5). Genes: aroC (DBX24_05490, A0A6P1QYZ3)
  5-O-(1-carboxyvinyl)-3-phosphoshikimate = chorismate + phosphate [RHEA:21020]
